Biosynthesis of type II polyketide products - Streptomyces parvulus
KEGG pathway spav01057
Organism: Streptomyces parvulus (Prokaryotes > Bacteria > Actinomycetota > Streptomyces)
Projected from a reference pathway through KEGG orthologs, so not all of it need apply to this organism.
Class: Metabolism > Metabolism of terpenoids and polyketides

Reactions:
* Pretetramid => 6-Methylpretetramide. S-Adenosyl-L-methionine + Pretetramid <=> S-Adenosyl-L-homocysteine + 6-Methylpretetramide (R09189, EC 2.1.1.-). Catalysed by C-methyltransferase: Spa2297_01510.
* 6-Methylpretetramide => 4-Hydroxy-6-methylpretetramide. 6-Methylpretetramide + NADPH + Oxygen + H+ <=> 4-Hydroxy-6-methylpretetramide + NADP+ + H2O (R05463, EC 1.14.13.232). Catalysed by 6-methylpretetramide 4-monooxygenase: Spa2297_32735.
* 4-Hydroxy-6-methylpretetramide => 4-Keto-anhydrotetracycline. 4-Hydroxy-6-methylpretetramide + NADPH + Oxygen + H+ <=> 4-Keto-anhydrotetracycline + NADP+ + H2O (R05462, EC 1.14.13.233). Catalysed by 6-methylpretetramide 4-monooxygenase / 4-hydroxy-6-methylpretetramide 12a-monooxygenase: Spa2297_32760.
* 6-Methylpretetramide => 4-Keto-anhydrotetracycline. 6-Methylpretetramide + 2 NADPH + 2 H+ + 2 Oxygen <=> 4-Keto-anhydrotetracycline + 2 NADP+ + 2 H2O (R09190, EC 1.14.13.232, 1.14.13.233). Catalysed by 6-methylpretetramide 4-monooxygenase / 4-hydroxy-6-methylpretetramide 12a-monooxygenase: Spa2297_32760.
* Tetracycline => Chlortetracycline. Tetracycline + FADH2 + Cl- + Oxygen + H+ <=> Chlortetracycline + FAD + 2 H2O (R11478, EC 1.14.19.49). Catalysed by tetracycline 7-halogenase / FADH2 O2-dependent halogenase: Spa2297_04645.
* (S)-DNPA <=> 6-Deoxydihydrokalafungin (R06695). Catalysed by enoyl reductase: Spa2297_21225.
* 7,9,12-Octaketide intermediate 3 => Octaketide bicyclic intermediate. 7,9,12-Octaketide intermediate 3 <=> Octaketide bicyclic intermediate + H2O (R09305, EC 4.-.-.-). Catalysed by cyclase: Spa2297_32740.
